Pathway: beta-Alanine metabolism - Trueperella pecoris
KEGG pathway tpec00410
Organism: Trueperella pecoris (Prokaryotes > Bacteria > Actinomycetota > Trueperella)
Projected from a reference pathway through KEGG orthologs, so not all of it need apply to this organism.
Class: Metabolism > Metabolism of other amino acids

[Reactions]
* 3-Oxopropanoate => Acetyl-CoA. 3-Oxopropanoate + CoA + NAD+ <=> Acetyl-CoA + CO2 + NADH + H+ (R00705, EC 1.2.1.18, 1.2.1.27). Catalysed by malonate-semialdehyde dehydrogenase (acetylating) / methylmalonate-semialdehyde dehydrogenase: HLG82_09205.
* 3-Oxopropanoate => Acetyl-CoA. 3-Oxopropanoate + CoA + NADP+ <=> Acetyl-CoA + CO2 + NADPH + H+ (R00706, EC 1.2.1.18). Catalysed by malonate-semialdehyde dehydrogenase (acetylating) / methylmalonate-semialdehyde dehydrogenase: HLG82_09205.
* beta-Alanine => Pantothenate. ATP + (R)-Pantoate + beta-Alanine <=> AMP + Diphosphate + Pantothenate (R02473, EC 6.3.2.1). Catalysed by pantoate--beta-alanine ligase: HLG82_07720.
* L-Aspartate => beta-Alanine. L-Aspartate <=> beta-Alanine + CO2 (R00489, EC 4.1.1.11). Catalysed by aspartate 1-decarboxylase: HLG82_07715.
* 3-Ureidopropionate <=> beta-Alanine. 3-Ureidopropionate + H2O <=> beta-Alanine + CO2 + Ammonia (R00905, EC 3.5.1.6). Catalysed by beta-ureidopropionase / N-carbamoyl-L-amino-acid hydrolase: HLG82_03085.
